Nucleotide excision repair - Methanoculleus submarinus
KEGG pathway msum03420
Organism: Methanoculleus submarinus (Prokaryotes > Archaea > Methanobacteriota > Methanoculleus)
Derived from the reference map by orthology, which does not show that the pathway is active here.
Class: Genetic Information Processing > Replication and repair

## Genes
  uvrA (OH143_00845): excinuclease ABC subunit UvrA [K03701]
  uvrB (OH143_00835): excinuclease ABC subunit UvrB [K03702]
  uvrC (OH143_00840): excinuclease ABC subunit UvrC [K03703]
  OH143_01630: ATP-dependent helicase [K03657; EC 5.6.2.4]
  OH143_10660: ATP-dependent DNA helicase [K10844; EC 5.6.2.3]
  OH143_01530: DNA polymerase sliding clamp [K04802]
  OH143_03575: ATP-dependent DNA ligase [K10747; EC 6.5.1.1, 6.5.1.6, 6.5.1.7]
